Organism: Chitinophaga eiseniae. Proteins placed by automatic annotation (unreviewed entries).

Sub-pathway: 3-deoxy-D-manno-octulosonate from D-ribulose 5-phosphate
Step 2 of 3: 3-deoxy-8-phosphooctulonate synthase (EC 2.5.1.55). Genes: SAMN04488128_105208 (A0A1T4TJY3), kdsA (HGH91_14880, A0A847S9K3)
  D-arabinose 5-phosphate + phosphoenolpyruvate + H2O = 3-deoxy-alpha-D-manno-2-octulosonate-8-phosphate + phosphate [RHEA:14053]

Pathway: 3-deoxy-D-manno-octulosonate biosynthesis (carbohydrate biosynthesis) in Chitinophaga eiseniae.
